# Human cytomegalovirus infection - Lemur catta (Ring-tailed lemur)
KEGG pathway lcat05163
Organism: Lemur catta (Ring-tailed lemur) (Eukaryotes > Animals > Mammals > Primates)
Genes are placed on KEGG's reference pathway by orthology. The organism may not use every step.
Class: Human Diseases > Infectious disease: viral

Interactions and regulation (reference wiring, genes placed by orthology)
PDGFRA activates PIK3CB group (PIK3CB, PIK3CA, PIK3CD, PIK3R2, PIK3R1, 123634187 [PIK3R1_2_3]) and GRB2.
GRB2 activates SOS1/SOS2.
SOS1/SOS2 activates HRAS/KRAS/NRAS.
HRAS/KRAS/NRAS activates RAF1.
RAF1 activates MAP2K1/MAP2K2 by phosphorylation.
MAP2K1/MAP2K2 activates MAPK1/MAPK3 by phosphorylation.
MAPK1/MAPK3 activates ELK1 and SP1.
PIK3CB group activates Phosphatidylinositol-3,4,5-trisphosphate.
Phosphatidylinositol-3,4,5-trisphosphate activates AKT2/AKT3/AKT1.
AKT2/AKT3/AKT1 activates IKBKG/CHUK/IKBKB by phosphorylation.
AKT2/AKT3/AKT1 inhibits the complex of TSC2 + TSC1.
The complex of TSC2 + TSC1 inhibits RHEB.
RHEB activates MTOR.
MTOR inhibits EIF4EBP1 by phosphorylation.
MTOR activates RPS6KB1/RPS6KB2 by phosphorylation.
IKBKG/CHUK/IKBKB indirectly activates NFKB1/RELA.
EGFR activates GRB2.
EGFR indirectly activates PIK3CB group.
TNF activates TNFRSF1A.
TNFRSF1A activates the complex of RIPK1 + TRADD + TRAF5 + TRAF2.
The complex of RIPK1 + TRADD + TRAF5 + TRAF2 activates CHUK/IKBKB/IKBKG.
CHUK/IKBKB/IKBKG phosphorylates NFKBIA.
NFKBIA dissociates from NFKB1/RELA.
NFKB1/RELA induces expression of 123620186 [CCL2], CCL5, CXCL8 and IL6.
The complex of ITGAV + ITGB3 activates SRC.
SRC activates RAC1/RAC2/RAC3.
RAC1/RAC2/RAC3 inhibits RHOA/123643616 [RHOA].
CGAS activates Cyclic GMP-AMP.
Cyclic GMP-AMP activates STING1.
STING1 activates TBK1.
TBK1 activates IRF3 by phosphorylation.
IRF3 induces expression of 123645632 [IFNA] group (123645632 [IFNA], 123645638 [IFNA], 123645752 [IFNA], 123645754 [IFNA], 123645755 [IFNA], 123645758 [IFNA], 123646712 [IFNA]) and IFNB1.
IL1B activates IL1R1.
IL1R1 indirectly activates CHUK/IKBKB/IKBKG.
GNB1 group (GNB1, GNB2, GNB3, GNB4, GNB5, GNG3, GNG4, GNG7, GNG8, GNG10, GNG11, GNG12, GNG14, GNG13, GNGT1, GNGT2, 123648542 [GNG5]) activates PIK3CB group.
AKT2/AKT3/AKT1 activates CHUK/IKBKB/IKBKG by phosphorylation.
GNAQ/GNA11 activates PLCB4 group (PLCB4, PLCB1, PLCB2, PLCB3).
PLCB4 group activates D-myo-Inositol 1,4,5-trisphosphate and Diacylglycerol.
D-myo-Inositol 1,4,5-trisphosphate activates ITPR1/ITPR2/ITPR3.
Calcium cation activates CALML3 group (CALML3, CALML5, CALM3, CALML4, CALML6, CALM2, CALM1, 123636681 [CALM]).
CALML3 group binds PPP3CC group (PPP3CC, PPP3CA, PPP3CB, PPP3R1, PPP3R2).
PPP3CC group activates NFATC1 group (NFATC1, NFATC2, NFATC3, NFATC4) by dephosphorylation.
NFATC1 group induces expression of CXCL8 and PTGS2.
PTGS2 indirectly activates Prostaglandin E2.
Prostaglandin E2 activates PTGER1 group (PTGER1, PTGER2, PTGER3, PTGER4).
PTGER1 group activates 123622308 [GNAS]/123622310 [GNAS], GNAI2 group (GNAI2, GNAI3, GNAI1, GNAO1) and GNB1 group.
PIK3CB group indirectly activates AKT2/AKT3/AKT1.
AKT2/AKT3/AKT1 inhibits GSK3B.
GSK3B inhibits CTNNB1.
CTNNB1 induces expression of CCND1 and MYC.
GNAI2 group inhibits ADCY1 group (ADCY1, ADCY2, ADCY3, ADCY4, ADCY5, ADCY6, ADCY7, ADCY8, ADCY9).
ADCY1 group indirectly activates PRKACB/PRKACA.
PRKACB/PRKACA indirectly activates CTNNB1.
123622308 [GNAS]/123622310 [GNAS] activates ADCY1 group.
GNA12/GNA13 activates ARHGEF1 group (ARHGEF1, ARHGEF11, ARHGEF12, AKAP13).
ARHGEF1 group activates RHOA/123643616 [RHOA].
RHOA/123643616 [RHOA] activates ROCK1/ROCK2.
ROCK1/ROCK2 activates CTNNB1.
IL6 activates IL6R.
IL6R activates JAK1.
JAK1 activates STAT3.
STAT3 induces expression of CCND1, PTGS2 and VEGFA.
GNB1 group activates PLCB4 group.
GNB1 group indirectly activates RHOA/123643616 [RHOA].
RHOA/123643616 [RHOA] indirectly activates MAP2K6.
MAP2K6 activates MAPK14 group (MAPK14, MAPK13, MAPK12, MAPK11).
MAPK14 group indirectly activates CREB1 group (CREB1, ATF2, ATF4, CREB3L3, CREB3L4, CREB3L1, CREB3, CREB3L2, ATF6B, 123647634 [CREB5]).
CXCL12 activates CXCR4.
CXCR4 activates GNB1 group.
PRKACB/PRKACA activates CREB1 group.
Calcium cation activates PRKCA/PRKCB/PRKCG.
PRKCA/PRKCB/PRKCG indirectly activates PTK2B.
PTK2B activates the complex of PTK2 + CRK/CRKL + BCAR1 + PXN.
IL10RA/IL10RB activates JAK1.
The complex of TAP1/TAP2 + TAPBP binds the complex of PDIA3 + CALR/123636809 [CALR].
The complex of PDIA3 + CALR/123636809 [CALR] binds 123631673 [MHC1] group (123631673 [MHC1], 123631675 [MHC1], 123631677 [MHC1], 123631716 [MHC1]).
123631673 [MHC1] group binds B2M.
123645633 [CDKN2A] inhibits MDM2/123627975 [MDM2].
MDM2/123627975 [MDM2] inhibits TP53.
TP53 induces expression of CDKN1A.
CDKN1A inhibits the complex of CDK4/CDK6 + CCND1.
The complex of CDK4/CDK6 + CCND1 phosphorylates RB1.
RB1 dissociates from E2F1/E2F2/E2F3.
CCL5 activates CCR1/CCR3/CCR5.
123645633 [CDKN2A] inhibits the complex of CDK4/CDK6 + CCND1.
TNFRSF1A binds TRADD.
TRADD activates FADD.
FADD activates CASP8.
CASP8 activates BID and CASP3.
BID activates BAX and BAK1.
BAK1 activates 123620171 [CYC] group (123620171 [CYC], 123638028 [CYC], 123638197 [CYC], 123639916 [CYC], 123643690 [CYC], 123645426 [CYC], 123647359 [CYC], 123650585 [CYC]).
123620171 [CYC] group activates CASP9.
CASP9 activates CASP3.
BAX activates 123620171 [CYC] group.
FASLG activates FAS.
FAS activates FADD.

Genes
PIK3CB (123629856): phosphatidylinositol 4,5-bisphosphate 3-kinase catalytic subunit beta isoform isoform X1 [K00922; EC 2.7.1.153]
PIK3CA (123630278): phosphatidylinositol 4,5-bisphosphate 3-kinase catalytic subunit alpha isoform [K00922; EC 2.7.1.153]
PIK3CD (123634506): phosphatidylinositol 4,5-bisphosphate 3-kinase catalytic subunit delta isoform [K00922; EC 2.7.1.153]
CDK4 (123639589): cyclin-dependent kinase 4 [K02089; EC 2.7.11.22]
CDK6 (123647595): cyclin-dependent kinase 6 isoform X1 [K02091; EC 2.7.11.22]
CTNNB1 (123623521): catenin beta-1 [K02105]
BAX (123623846): apoptosis regulator BAX isoform X1 [K02159]
CALML3 (123623035): calmodulin-like protein 3 [K02183]
CALML5 (123623036): calmodulin-like protein 5 [K02183]
CALM3 (123623919): calmodulin-3 [K02183]
CALML4 (123631755): calmodulin-like protein 4 [K02183]
CALML6 (123634905): LOW QUALITY PROTEIN: calmodulin-like protein 6 [K02183]
123636681: calmodulin-alpha-like [K02183]
CALM2 (123636893): calmodulin-2 [K02183]
CALM1 (123645611): calmodulin-1 [K02183]
CASP3 (123638644): caspase-3 isoform X1 [K02187; EC 3.4.22.56]
FADD (123642797): FAS-associated death domain protein [K02373]
NFKB1 (123627206): nuclear factor NF-kappa-B p105 subunit isoform X1 [K02580]
123634187: phosphatidylinositol 3-kinase regulatory subunit gamma [K02649]
PIK3R2 (123639706): phosphatidylinositol 3-kinase regulatory subunit beta [K02649]
PIK3R1 (123648578): phosphatidylinositol 3-kinase regulatory subunit alpha isoform X1 [K02649]
PRKCA (123621118): protein kinase C alpha type isoform X1 [K02677; EC 2.7.11.13]
HRAS (123642937): GTPase HRas isoform X1 [K02833]
RIPK1 (123638176): receptor-interacting serine/threonine-protein kinase 1 isoform X1 [K02861; EC 2.7.11.1]
GSK3B (123630505): glycogen synthase kinase-3 beta isoform X1 [K03083; EC 2.7.11.26]
SOS1 (123636823): son of sevenless homolog 1 isoform X1 [K03099]
SOS2 (123649468): son of sevenless homolog 2 [K03099]
TNF (123631724): tumor necrosis factor [K03156]
TNFRSF1A (123640135): tumor necrosis factor receptor superfamily member 1A [K03158]
TRADD (123625188): tumor necrosis factor receptor type 1-associated DEATH domain protein isoform X1 [K03171]
TRAF2 (123645603): TNF receptor-associated factor 2 isoform X1 [K03173; EC 2.3.2.27]
CCR1 (123623097): C-C chemokine receptor type 1 [K04176]
CCR3 (123623098): C-C chemokine receptor type 3 [K04178]
CCR5 (123623100): C-C chemokine receptor type 5 [K04180]
CXCR4 (123643287): C-X-C chemokine receptor type 4 [K04189]
PTGER1 (123637820): prostaglandin E2 receptor EP1 subtype [K04258]
PTGER2 (123649164): prostaglandin E2 receptor EP2 subtype [K04259]
PTGER3 (123635520): prostaglandin E2 receptor EP3 subtype isoform X1 [K04260]
PTGER4 (123648233): prostaglandin E2 receptor EP4 subtype [K04261]
PRKACB (123635476): cAMP-dependent protein kinase catalytic subunit beta isoform X1 [K04345; EC 2.7.11.11]
PRKACA (123637748): cAMP-dependent protein kinase catalytic subunit alpha isoform X1 [K04345; EC 2.7.11.11]
GNA12 (123631510): guanine nucleotide-binding protein subunit alpha-12 [K04346]
GNG12 (123635536): guanine nucleotide-binding protein G(I)/G(S)/G(O) subunit gamma-12 [K04347]
GNG14 (123637148): LOW QUALITY PROTEIN: putative guanine nucleotide-binding protein G(I)/G(S)/G(O) subunit gamma-14 [K04347]
PPP3CC (123626515): serine/threonine-protein phosphatase 2B catalytic subunit gamma isoform isoform X1 [K04348; EC 3.1.3.16]
PPP3CA (123627290): serine/threonine-protein phosphatase 2B catalytic subunit alpha isoform isoform X1 [K04348; EC 3.1.3.16]
PPP3CB (123650296): serine/threonine-protein phosphatase 2B catalytic subunit beta isoform isoform X1 [K04348; EC 3.1.3.16]
EGFR (123647442): epidermal growth factor receptor isoform X1 [K04361; EC 2.7.10.1]
PDGFRA (123624835): platelet-derived growth factor receptor alpha [K04363; EC 2.7.10.1]
GRB2 (123650792): growth factor receptor-bound protein 2 [K04364]
RAF1 (123638125): RAF proto-oncogene serine/threonine-protein kinase isoform X1 [K04366; EC 2.7.11.1]
MAP2K1 (123631625): dual specificity mitogen-activated protein kinase kinase 1 [K04368; EC 2.7.12.2]
MAP2K2 (123633879): dual specificity mitogen-activated protein kinase kinase 2 [K04369; EC 2.7.12.2]
MAPK1 (123626228): mitogen-activated protein kinase 1 [K04371; EC 2.7.11.24]
MAPK3 (123632778): mitogen-activated protein kinase 3 isoform X1 [K04371; EC 2.7.11.24]
ATF4 (123640339): cyclic AMP-dependent transcription factor ATF-4 [K04374]
ELK1 (123628633): ETS domain-containing protein Elk-1 isoform X1 [K04375]
MYC (123644625): myc proto-oncogene protein [K04377]
IL1R1 (123637267): interleukin-1 receptor type 1 [K04386]
FASLG (123634668): tumor necrosis factor ligand superfamily member 6 [K04389]
FAS (123649928): tumor necrosis factor receptor superfamily member 6 isoform X1 [K04390]
RAC1 (123631548): ras-related C3 botulinum toxin substrate 1 [K04392]
CASP8 (123643895): caspase-8 isoform X1 [K04398; EC 3.4.22.61]
CASP9 (123635958): caspase-9 isoform X1 [K04399; EC 3.4.22.62]
MAP2K6 (123650624): dual specificity mitogen-activated protein kinase kinase 6 [K04433; EC 2.7.12.2]
CRK (123620702): adapter molecule crk isoform X1 [K04438]
CRKL (123626242): crk-like protein isoform X1 [K04438]
MAPK14 (123632869): mitogen-activated protein kinase 14 isoform X1 [K04441; EC 2.7.11.24]
MAPK13 (123632871): mitogen-activated protein kinase 13 [K04441; EC 2.7.11.24]
MAPK12 (123640770): mitogen-activated protein kinase 12 [K04441; EC 2.7.11.24]
MAPK11 (123640771): mitogen-activated protein kinase 11 isoform X1 [K04441; EC 2.7.11.24]
NFATC1 (123621580): nuclear factor of activated T-cells, cytoplasmic 1 isoform X1 [K04446]
ATF2 (123643408): cyclic AMP-dependent transcription factor ATF-2 isoform X1 [K04450]
TP53 (123650900): cellular tumor antigen p53 [K04451]
AKT2 (123624322): RAC-beta serine/threonine-protein kinase isoform X1 [K04456; EC 2.7.11.1]
AKT3 (123627566): RAC-gamma serine/threonine-protein kinase isoform X1 [K04456; EC 2.7.11.1]
AKT1 (123643797): RAC-alpha serine/threonine-protein kinase [K04456; EC 2.7.11.1]
CHUK (123650134): inhibitor of nuclear factor kappa-B kinase subunit alpha isoform X1 [K04467; EC 2.7.11.10]
CCND1 (123642799): G1/S-specific cyclin-D1 isoform X1 [K04503]
RHOA (123623278): transforming protein RhoA [K04513]
123643616: transforming protein RhoA-like [K04513]
ROCK1 (123621906): rho-associated protein kinase 1 [K04514; EC 2.7.11.39]
IL1B (123637166): interleukin-1 beta [K04519]
GNAO1 (123625313): guanine nucleotide-binding protein G(o) subunit alpha isoform X1 [K04534]
GNB1 (123636000): guanine nucleotide-binding protein G(I)/G(S)/G(T) subunit beta-1 [K04536]
GNB2 (123631640): guanine nucleotide-binding protein G(I)/G(S)/G(T) subunit beta-2 [K04537]
GNB4 (123630284): guanine nucleotide-binding protein subunit beta-4 [K04538]
GNB5 (123622795): guanine nucleotide-binding protein subunit beta-5 [K04539]
GNG3 (123641343): guanine nucleotide-binding protein G(I)/G(S)/G(O) subunit gamma-3 [K04540]
GNG4 (123627584): guanine nucleotide-binding protein G(I)/G(S)/G(O) subunit gamma-4 [K04541]
123648542: guanine nucleotide-binding protein G(I)/G(S)/G(O) subunit gamma-5-like [K04542]
GNG7 (123633190): guanine nucleotide-binding protein G(I)/G(S)/G(O) subunit gamma-7 [K04543]
GNG8 (123623917): guanine nucleotide-binding protein G(I)/G(S)/G(O) subunit gamma-8 [K04544]
GNG10 (123646542): guanine nucleotide-binding protein G(I)/G(S)/G(O) subunit gamma-10 isoform X1 [K04545]
GNG11 (123647376): guanine nucleotide-binding protein G(I)/G(S)/G(O) subunit gamma-11 [K04546]
GNG13 (123631427): guanine nucleotide-binding protein G(I)/G(S)/G(O) subunit gamma-13 [K04547]
GNGT1 (123647151): guanine nucleotide-binding protein G(T) subunit gamma-T1 [K04548]
GNGT2 (123620748): guanine nucleotide-binding protein G(I)/G(S)/G(O) subunit gamma-T2 [K04549]
GNAI2 (123623249): guanine nucleotide-binding protein G(i) subunit alpha-2 [K04630]
GNAI3 (123635002): guanine nucleotide-binding protein G(i) subunit alpha-3 [K04630]
GNAI1 (123647150): guanine nucleotide-binding protein G(i) subunit alpha-1 [K04630]
123622308: neuroendocrine secretory protein 55-like [K04632]
123622310: guanine nucleotide-binding protein G(s) subunit alpha isoforms short isoform X1 [K04632]
GNAQ (123646308): guanine nucleotide-binding protein G(q) subunit alpha [K04634]
GNA11 (123633418): guanine nucleotide-binding protein subunit alpha-11 [K04635]
GNA13 (123650582): guanine nucleotide-binding protein subunit alpha-13 isoform X1 [K04639]
SP1 (123639764): transcription factor Sp1 isoform X1 [K04684]
RPS6KB1 (123620401): ribosomal protein S6 kinase beta-1 isoform X1 [K04688; EC 2.7.11.1]
RPS6KB2 (123642847): ribosomal protein S6 kinase beta-2 isoform X1 [K04688; EC 2.7.11.1]
STAT3 (123620960): signal transducer and activator of transcription 3 isoform X1 [K04692]
BID (123640175): BH3-interacting domain death agonist [K04726]
NFKBIA (123650127): NF-kappa-B inhibitor alpha [K04734]
RELA (123641353): transcription factor p65 isoform X1 [K04735]
ITPR1 (123623574): inositol 1,4,5-trisphosphate receptor type 1 isoform X1 [K04958]
ITPR2 (123639915): inositol 1,4,5-trisphosphate receptor type 2 isoform X1 [K04959]
ITPR3 (123632820): inositol 1,4,5-trisphosphate receptor type 3 isoform X1 [K04960]
123643346: C-X-C chemokine receptor type 2-like [K05050]
CXCR2 (123643644): C-X-C chemokine receptor type 2 isoform X1 [K05050]
IL6R (123634024): interleukin-6 receptor subunit alpha isoform X1 [K05055]
IL10RA (123641528): interleukin-10 receptor subunit alpha [K05134]
IL10RB (123630695): interleukin-10 receptor subunit beta [K05135]
IL6 (123646908): interleukin-6 [K05405]
123620357: C-C motif chemokine 3 [K05408]
123620358: C-C motif chemokine 3 [K05408]
TBK1 (123639558): serine/threonine-protein kinase TBK1 isoform X1 [K05410; EC 2.7.11.10]
IRF3 (123623813): interferon regulatory factor 3 isoform X1 [K05411]
123645632: interferon alpha [K05414]
123645638: interferon alpha [K05414]
123645752: interferon alpha [K05414]
123645754: interferon alpha [K05414]
123645755: interferon alpha [K05414]
123645758: interferon alpha [K05414]
123646712: interferon alpha [K05414]
IFNB1 (123646249): interferon beta [K05415]
VEGFA (123631928): vascular endothelial growth factor A [K05448]
CX3CL1 (123625287): fractalkine [K05508]
TAP1 (123631801): antigen peptide transporter 1 [K05653; EC 7.4.2.14]
TAP2 (123631802): antigen peptide transporter 2 [K05654; EC 7.4.2.14]
SRC (123622361): proto-oncogene tyrosine-protein kinase Src [K05704; EC 2.7.10.2]
PTK2 (123644599): focal adhesion kinase 1 isoform X1 [K05725; EC 2.7.10.2]
BCAR1 (123625428): breast cancer anti-estrogen resistance protein 1 isoform X1 [K05726]
PXN (123625938): paxillin isoform X1 [K05760]
PLCB4 (123622057): 1-phosphatidylinositol 4,5-bisphosphate phosphodiesterase beta-4 isoform X1 [K05858; EC 3.1.4.11]
PLCB1 (123622065): 1-phosphatidylinositol 4,5-bisphosphate phosphodiesterase beta-1 isoform X1 [K05858; EC 3.1.4.11]
PLCB2 (123624366): 1-phosphatidylinositol 4,5-bisphosphate phosphodiesterase beta-2 isoform X1 [K05858; EC 3.1.4.11]
PLCB3 (123641430): 1-phosphatidylinositol 4,5-bisphosphate phosphodiesterase beta-3 isoform X1 [K05858; EC 3.1.4.11]
CREB1 (123644073): cyclic AMP-responsive element-binding protein 1 isoform X1 [K05870]
PTK2B (123626648): protein-tyrosine kinase 2-beta isoform X1 [K05871; EC 2.7.10.2]
PPP3R1 (123636996): calcineurin subunit B type 1 [K06268]
PPP3R2 (123645740): calcineurin subunit B type 2 [K06268]
ITGAV (123643975): integrin alpha-V isoform X1 [K06487]
ITGB3 (123620572): integrin beta-3 isoform X1 [K06493]
RB1 (123649357): retinoblastoma-associated protein isoform X1 [K06618]
E2F3 (123638325): transcription factor E2F3 isoform X1 [K06620]
123645633: cyclin-dependent kinase inhibitor 2A [K06621]
CDKN1A (123632883): cyclin-dependent kinase inhibitor 1 [K06625]
123627975: E3 ubiquitin-protein ligase Mdm2-like [K06643; EC 2.3.2.27]
MDM2 (123639534): E3 ubiquitin-protein ligase Mdm2 isoform X1 [K06643; EC 2.3.2.27]
123631673: class I histocompatibility antigen, Gogo-B*0102 alpha chain-like isoform X1 [K06751]
123631675: patr class I histocompatibility antigen, B-2 alpha chain-like isoform X1 [K06751]
123631677: patr class I histocompatibility antigen, A-2 alpha chain-like [K06751]
123631716: HLA class I histocompatibility antigen, alpha chain G-like isoform X1 [K06751]
MTOR (123634479): serine/threonine-protein kinase mTOR [K07203; EC 2.7.11.1]
EIF4EBP1 (123626684): eukaryotic translation initiation factor 4E-binding protein 1 [K07205]
TSC1 (123646562): hamartin [K07206]
TSC2 (123631484): tuberin isoform X1 [K07207]
RHEB (123647499): GTP-binding protein Rheb [K07208]
IKBKB (123626609): inhibitor of nuclear factor kappa-B kinase subunit beta isoform X1 [K07209; EC 2.7.11.10]
IKBKG (123628501): NF-kappa-B essential modulator isoform X1 [K07210]
ARHGEF12 (123641456): rho guanine nucleotide exchange factor 12 isoform X1 [K07532]
GNB3 (123640104): guanine nucleotide-binding protein G(I)/G(S)/G(T) subunit beta-3 [K07825]
KRAS (123639921): GTPase KRas [K07827]
NRAS (123635081): GTPase NRas [K07828]
RAC2 (123639294): ras-related C3 botulinum toxin substrate 2 isoform X1 [K07860]
RAC3 (123650723): ras-related C3 botulinum toxin substrate 3 isoform X1 [K07861]
ADCY1 (123647256): adenylate cyclase type 1 [K08041; EC 4.6.1.1]
ADCY2 (123648063): adenylate cyclase type 2 [K08042; EC 4.6.1.1]
ADCY3 (123636670): adenylate cyclase type 3 [K08043; EC 4.6.1.1]
ADCY4 (123650680): adenylate cyclase type 4 isoform X1 [K08044; EC 4.6.1.1]
ADCY5 (123630472): adenylate cyclase type 5 isoform X1 [K08045; EC 4.6.1.1]
ADCY6 (123640442): adenylate cyclase type 6 isoform X1 [K08046; EC 4.6.1.1]
ADCY7 (123625466): adenylate cyclase type 7 isoform X1 [K08047; EC 4.6.1.1]
ADCY8 (123644339): adenylate cyclase type 8 isoform X1 [K08048; EC 4.6.1.1]
ADCY9 (123632319): adenylate cyclase type 9 isoform X1 [K08049; EC 4.6.1.1]
B2M (123622080): beta-2-microglobulin [K08055]
PDIA3 (123630535): protein disulfide-isomerase A3 [K08056; EC 5.3.4.1]
123636809: calreticulin [K08057]
CALR (123637304): calreticulin [K08057]
TAPBP (123631829): tapasin isoform X1 [K08058]
123620171: cytochrome c [K08738]
123638028: cytochrome c [K08738]
123638197: cytochrome c [K08738]
123639916: cytochrome c [K08738]
123643690: cytochrome c [K08738]
123645426: cytochrome c [K08738]
123647359: cytochrome c [K08738]
123650585: cytochrome c [K08738]
123647634: cyclic AMP-responsive element-binding protein 5 isoform X1 [K09047]
CREB3L3 (123633885): cyclic AMP-responsive element-binding protein 3-like protein 3 isoform X1 [K09048]
CREB3L4 (123634008): cyclic AMP-responsive element-binding protein 3-like protein 4 isoform X1 [K09048]
CREB3L1 (123642645): cyclic AMP-responsive element-binding protein 3-like protein 1 isoform X1 [K09048]
CREB3 (123646158): cyclic AMP-responsive element-binding protein 3 [K09048]
CREB3L2 (123647675): cyclic AMP-responsive element-binding protein 3-like protein 2 isoform X1 [K09048]
ATF6B (123631772): cyclic AMP-dependent transcription factor ATF-6 beta [K09049]
E2F2 (123634427): transcription factor E2F2 isoform X1 [K09389]
TRAF5 (123627059): TNF receptor-associated factor 5 isoform X1 [K09849]
CXCL8 (123624520): interleukin-8 [K10030]
CXCL12 (123649875): stromal cell-derived factor 1 isoform X1 [K10031]
JAK1 (123635562): tyrosine-protein kinase JAK1 [K11217; EC 2.7.10.2]
PTGS2 (123626853): prostaglandin G/H synthase 2 [K11987; EC 1.14.99.1]
ARHGEF1 (123624056): rho guanine nucleotide exchange factor 1 isoform X1 [K12330]
ARHGEF11 (123634124): rho guanine nucleotide exchange factor 11 isoform X1 [K12331]
CCL5 (123620350): C-C motif chemokine 5 [K12499]
STING1 (123637842): stimulator of interferon genes protein [K12654]
123620359: C-C motif chemokine 4 [K12964]
BAK1 (123632819): bcl-2 homologous antagonist/killer [K14021]
123620186: C-C motif chemokine 2 [K14624]
AKAP13 (123644777): A-kinase anchor protein 13 isoform X1 [K16529]
NFATC2 (123622732): nuclear factor of activated T-cells, cytoplasmic 2 [K17332]
NFATC3 (123625176): nuclear factor of activated T-cells, cytoplasmic 3 isoform X1 [K17333]
NFATC4 (123650673): nuclear factor of activated T-cells, cytoplasmic 4 isoform X1 [K17334]
ROCK2 (123636599): rho-associated protein kinase 2 isoform X1 [K17388; EC 2.7.11.39]
E2F1 (123622430): transcription factor E2F1 isoform X1 [K17454]
CGAS (123632173): cyclic GMP-AMP synthase [K17834; EC 2.7.7.86]
PRKCB (123632490): protein kinase C beta type isoform X1 [K19662; EC 2.7.11.13]
PRKCG (123624654): LOW QUALITY PROTEIN: protein kinase C gamma type [K19663; EC 2.7.11.13]
TAPBPL (123640128): tapasin-related protein [K28445]
